Glycine biosynthesis in Gelidibacter sediminis

Class: Amino-acid biosynthesis. Proteins placed by automatic annotation (unreviewed entries).

Sub-pathway: glycine from L-serine
Step 1 of 1: glycine hydroxymethyltransferase (EC 2.1.2.1). Genes: glyA (BXY82_2574, A0A4R7PZR1)
  (6R)-5,10-methylene-5,6,7,8-tetrahydrofolate + glycine + H2O = (6S)-5,6,7,8-tetrahydrofolate + L-serine [RHEA:15481]
